Phosphatidylinositol phosphate biosynthesis in Mus musculus

Class: Phospholipid metabolism. Proteins placed by automatic annotation (unreviewed entries).

Member: phosphatidylinositol-4,5-bisphosphate 3-kinase (EC 2.7.1.153). Genes: Pik3cd (Q3U7H2), Pik3cb (Q8CFF1), Pik3cg (A0A1W2P8F6)
  a 1,2-diacyl-sn-glycero-3-phospho-(1D-myo-inositol-4,5-bisphosphate) + ATP = a 1,2-diacyl-sn-glycero-3-phospho-(1D-myo-inositol-3,4,5-trisphosphate) + ADP + H(+) [RHEA:21292]
Member: phosphatidylinositol-4,5-bisphosphate 3-kinase (EC 2.7.1.153); phosphatidylinositol 3-kinase (EC 2.7.1.137). Genes: Pik3cd (B0QZL5)
  a 1,2-diacyl-sn-glycero-3-phospho-(1D-myo-inositol-4,5-bisphosphate) + ATP = a 1,2-diacyl-sn-glycero-3-phospho-(1D-myo-inositol-3,4,5-trisphosphate) + ADP + H(+) [RHEA:21292]
  a 1,2-diacyl-sn-glycero-3-phospho-(1D-myo-inositol) + ATP = a 1,2-diacyl-sn-glycero-3-phospho-(1D-myo-inositol-3-phosphate) + ADP + H(+) [RHEA:12709]
  1-octadecanoyl-2-(5Z,8Z,11Z,14Z)-eicosatetraenoyl-sn-glycero-3-phospho-1D-myo-inositol 4,5-bisphosphate + ATP = 1-octadecanoyl-2-(5Z,8Z,11Z,14Z-eicosatetraenoyl)-sn-glycero-3-phospho-(1D-myo-inositol 3,4,5-triphosphate) + ADP + H(+) [RHEA:43396]
Member: phosphatidylinositol-4,5-bisphosphate 3-kinase (EC 2.7.1.153); non-specific serine/threonine protein kinase (EC 2.7.11.1); phosphatidylinositol 3-kinase (EC 2.7.1.137); phosphatidylinositol-4-phosphate 3-kinase (EC 2.7.1.154). Genes: Pik3cg (Q3UVA4)
  a 1,2-diacyl-sn-glycero-3-phospho-(1D-myo-inositol-4,5-bisphosphate) + ATP = a 1,2-diacyl-sn-glycero-3-phospho-(1D-myo-inositol-3,4,5-trisphosphate) + ADP + H(+) [RHEA:21292]
  L-seryl-[protein] + ATP = O-phospho-L-seryl-[protein] + ADP + H(+) [RHEA:17989]
  a 1,2-diacyl-sn-glycero-3-phospho-(1D-myo-inositol) + ATP = a 1,2-diacyl-sn-glycero-3-phospho-(1D-myo-inositol-3-phosphate) + ADP + H(+) [RHEA:12709]
  a 1,2-diacyl-sn-glycero-3-phospho-(1D-myo-inositol 4-phosphate) + ATP = a 1,2-diacyl-sn-glycero-3-phospho-(1D-myo-inositol-3,4-bisphosphate) + ADP + H(+) [RHEA:18373]
Member: phosphatidylinositol-4,5-bisphosphate 3-kinase (EC 2.7.1.153); non-specific serine/threonine protein kinase (EC 2.7.11.1). Genes: Pik3cb (A0JNZ1)
  a 1,2-diacyl-sn-glycero-3-phospho-(1D-myo-inositol-4,5-bisphosphate) + ATP = a 1,2-diacyl-sn-glycero-3-phospho-(1D-myo-inositol-3,4,5-trisphosphate) + ADP + H(+) [RHEA:21292]
  L-seryl-[protein] + ATP = O-phospho-L-seryl-[protein] + ADP + H(+) [RHEA:17989]
  1-octadecanoyl-2-(5Z,8Z,11Z,14Z)-eicosatetraenoyl-sn-glycero-3-phospho-1D-myo-inositol 4,5-bisphosphate + ATP = 1-octadecanoyl-2-(5Z,8Z,11Z,14Z-eicosatetraenoyl)-sn-glycero-3-phospho-(1D-myo-inositol 3,4,5-triphosphate) + ADP + H(+) [RHEA:43396]
Member: phosphatidylinositol-4,5-bisphosphate 3-kinase (EC 2.7.1.153); phosphatidylinositol 3-kinase (EC 2.7.1.137). Genes: Pik3cd (Q3UDT3)
  a 1,2-diacyl-sn-glycero-3-phospho-(1D-myo-inositol-4,5-bisphosphate) + ATP = a 1,2-diacyl-sn-glycero-3-phospho-(1D-myo-inositol-3,4,5-trisphosphate) + ADP + H(+) [RHEA:21292]
  1-octadecanoyl-2-(5Z,8Z,11Z,14Z)-eicosatetraenoyl-sn-glycero-3-phospho-1D-myo-inositol 4,5-bisphosphate + ATP = 1-octadecanoyl-2-(5Z,8Z,11Z,14Z-eicosatetraenoyl)-sn-glycero-3-phospho-(1D-myo-inositol 3,4,5-triphosphate) + ADP + H(+) [RHEA:43396]
  a 1,2-diacyl-sn-glycero-3-phospho-(1D-myo-inositol) + ATP = a 1,2-diacyl-sn-glycero-3-phospho-(1D-myo-inositol-3-phosphate) + ADP + H(+) [RHEA:12709]
Other members. Genes: Pik3cd (F6U6P2)
